RNA biosynthesis > RNA polymerase III-dependent transcription > TFIIIc transcription factor complex
Dioscorea dumetorum, MapMan bin assignment (PLAZA 5.0)

Identifier: 15.4.4
Parent bin: RNA biosynthesis > RNA polymerase III-dependent transcription
Child terms with annotated genes: RNA biosynthesis > RNA polymerase III-dependent transcription > TFIIIc transcription factor complex > component TFC1/Tau95 (1); RNA biosynthesis > RNA polymerase III-dependent transcription > TFIIIc transcription factor complex > component TFC2/YY1 (1); RNA biosynthesis > RNA polymerase III-dependent transcription > TFIIIc transcription factor complex > promotor-binding component TFC3 (1); RNA biosynthesis > RNA polymerase III-dependent transcription > TFIIIc transcription factor complex > component TFC4/Tau131 (1); RNA biosynthesis > RNA polymerase III-dependent transcription > TFIIIc transcription factor complex > component TFC7/Tau55 (2)

RNA biosynthesis > RNA polymerase III-dependent transcription > TFIIIc transcription factor complex > component TFC1/Tau95 (1):
DDU500G0445

RNA biosynthesis > RNA polymerase III-dependent transcription > TFIIIc transcription factor complex > component TFC2/YY1 (1):
DDU495G0020

RNA biosynthesis > RNA polymerase III-dependent transcription > TFIIIc transcription factor complex > promotor-binding component TFC3 (1):
- DDU273G0325

RNA biosynthesis > RNA polymerase III-dependent transcription > TFIIIc transcription factor complex > component TFC4/Tau131 (1):
DDU314G0014

RNA biosynthesis > RNA polymerase III-dependent transcription > TFIIIc transcription factor complex > component TFC7/Tau55 (2):
- DDU273G0129
- DDU864G0009
